Organism: Fragaria vesca
Source: MapMan bin assignment (PLAZA 5.0)

Genes assigned to this bin (5):
FvH4_5g23160, FvH4_5g23130, FvH4_7g34010, FvH4_4g00350, FvH4_2g17120

MapMan bin: Cell wall organisation > hemicellulose > heteromannan > biosynthesis > mannan synthase activities > mannan synthase (CSLD)
Identifier: 21.2.3.1.1.2
Parent bin: Cell wall organisation > hemicellulose > heteromannan > biosynthesis > mannan synthase activities
